A KEGG organism pathway
Organism: Peteryoungia desertarenae (Prokaryotes > Bacteria > Alphaproteobacteria > Peteryoungia)
Derived from the reference map by orthology, which does not show that the pathway is active here.
Only part of this genome's gene assignments is listed here.

Reactions:
  L-Selenocysteine => L-Alanine + Hydrogen selenide. L-Selenocysteine + Reduced acceptor <=> Hydrogen selenide + L-Alanine + Acceptor (R03599, EC 4.4.1.16). Catalysed by cysteine desulfurase / selenocysteine lyase: FE840_014420.
  Selenate => Adenylyl selenate. ATP + Selenate <=> Diphosphate + Adenylyl selenate (R04929, EC 2.7.7.4). Catalysed by sulfate adenylyltransferase subunit 1: cysN (FE840_009315); sulfate adenylyltransferase subunit 2: cysD (FE840_009320).
  L-Selenocystathionine => Selenohomocysteine. L-Selenocystathionine + H2O <=> Selenohomocysteine + Ammonia + Pyruvate (R04941, EC 4.4.1.13). Catalysed by cysteine-S-conjugate beta-lyase: FE840_012735.
  Selenohomocysteine => L-Selenomethionine. Selenohomocysteine + 5-Methyltetrahydropteroyltri-L-glutamate <=> L-Selenomethionine + Tetrahydropteroyltri-L-glutamate (R09365, EC 2.1.1.13). Catalysed by 5-methyltetrahydrofolate--homocysteine methyltransferase: bmt (FE840_013660), FE840_013735, metH (FE840_015835).
  L-Selenomethionine => Selenomethionyl-tRNA(Met). ATP + L-Selenomethionine + tRNA(Met) <=> AMP + Diphosphate + Selenomethionyl-tRNA(Met) (R04773, EC 6.1.1.10). Catalysed by methionyl-tRNA synthetase: FE840_013535.
  Selenite => Hydrogen selenide. Hydrogen selenide + 3 NADP+ + 3 H2O <=> Selenite + 3 NADPH + 5 H+ (R03596, EC 1.8.1.9). Catalysed by thioredoxin reductase (NADPH): trxB (FE840_016040).
  Methylselenic acid => Methaneselenol. 2 NADPH + 2 H+ + Methylselenic acid <=> 2 NADP+ + 2 H2O + Methaneselenol (R09372, EC 1.8.1.9). Catalysed by thioredoxin reductase (NADPH): trxB.

Name of this pathway: Selenocompound metabolism - Peteryoungia desertarenae
KEGG pathway pdes00450
Class: Metabolism > Metabolism of other amino acids
